# Biotin metabolism - Sinorhizobium alkalisoli
KEGG pathway eak00780
Organism: Sinorhizobium alkalisoli (Prokaryotes > Bacteria > Alphaproteobacteria > Sinorhizobium)
Projected from a reference pathway through KEGG orthologs, so not all of it need apply to this organism.
Class: Metabolism > Metabolism of cofactors and vitamins

Biotin biosynthesis, pimeloyl-ACP/CoA => biotin (module M00123, complete in this genome)
Step 1: Pimeloyl-[acyl-carrier protein] => 8-Amino-7-oxononanoate. Pimeloyl-[acyl-carrier protein] + L-Alanine <=> 8-Amino-7-oxononanoate + Acyl-carrier protein + CO2 (R10124, EC 2.3.1.47). Catalysed by 8-amino-7-oxononanoate synthase: EKH55_4962.
Step 2: New starting compound: Pimeloyl-CoA => 8-Amino-7-oxononanoate. Pimeloyl-CoA + L-Alanine <=> 8-Amino-7-oxononanoate + CoA + CO2 (R03210, EC 2.3.1.47). Catalysed by 8-amino-7-oxononanoate synthase: EKH55_4962.
Step 3: 8-Amino-7-oxononanoate => 7,8-Diaminononanoate. S-Adenosyl-L-methionine + 8-Amino-7-oxononanoate <=> S-Adenosyl-4-methylthio-2-oxobutanoate + 7,8-Diaminononanoate (R03231, EC 2.6.1.62). Catalysed by adenosylmethionine---8-amino-7-oxononanoate aminotransferase: EKH55_4964.
Step 4: 7,8-Diaminononanoate => Dethiobiotin. ATP + 7,8-Diaminononanoate + CO2 <=> ADP + Orthophosphate + Dethiobiotin (R03182, EC 6.3.3.3). Catalysed by dethiobiotin synthetase: EKH55_4963.
Step 5: Dethiobiotin => Biotin. Dethiobiotin + Sulfur donor + 2 S-Adenosyl-L-methionine + 2 e- + 2 H+ <=> Biotin + 2 L-Methionine + 2 5'-Deoxyadenosine (R01078, EC 2.8.1.6). Catalysed by biotin synthase: EKH55_4961.

Pimeloyl-ACP biosynthesis, BioC-BioH pathway, malonyl-ACP => pimeloyl-ACP (module M00572, partly present)
Step 1: Malonyl-[acyl-carrier protein] => Malonyl-[acp] methyl ester. Reaction R09543. No gene is listed for this step.
Step 2: Malonyl-[acp] methyl ester => 3-Ketoglutaryl-[acp] methyl ester. Malonyl-[acp] methyl ester + Malonyl-[acyl-carrier protein] <=> 3-Ketoglutaryl-[acp] methyl ester + CO2 + Acyl-carrier protein (R10115, EC 2.3.1.179, 2.3.1.41). Catalysed by 3-oxoacyl-[acyl-carrier-protein] synthase I: EKH55_3478; 3-oxoacyl-[acyl-carrier-protein] synthase II: EKH55_0778, EKH55_1863, EKH55_1864.
Step 3: 3-Ketoglutaryl-[acp] methyl ester => 3-Hydroxyglutaryl-[acp] methyl ester. 3-Ketoglutaryl-[acp] methyl ester + NADPH + H+ <=> 3-Hydroxyglutaryl-[acp] methyl ester + NADP+ (R10116, EC 1.1.1.100). Catalysed by 3-oxoacyl-[acyl-carrier protein] reductase: EKH55_0776, EKH55_2972, EKH55_3866, EKH55_4715, EKH55_5271.
Step 4: 3-Hydroxyglutaryl-[acp] methyl ester => Enoylglutaryl-[acp] methyl ester. 3-Hydroxyglutaryl-[acp] methyl ester <=> Enoylglutaryl-[acp] methyl ester + H2O (R10117, EC 4.2.1.59). Catalysed by 3-hydroxyacyl-[acyl-carrier-protein] dehydratase: EKH55_1278, EKH55_1865.
Step 5: Enoylglutaryl-[acp] methyl ester => Glutaryl-[acp] methyl ester. Enoylglutaryl-[acp] methyl ester + NADPH + H+ <=> Glutaryl-[acp] methyl ester + NADP+ (R10118, EC 1.3.1.10). Catalysed by enoyl-[acyl-carrier protein] reductase I: EKH55_0512, EKH55_3477, EKH55_5349.
Step 6: Glutaryl-[acp] methyl ester => 3-Ketopimeloyl-[acp] methyl ester. Glutaryl-[acp] methyl ester + Malonyl-[acyl-carrier protein] <=> 3-Ketopimeloyl-[acp] methyl ester + CO2 + Acyl-carrier protein (R10119, EC 2.3.1.179, 2.3.1.41). Catalysed by 3-oxoacyl-[acyl-carrier-protein] synthase I: EKH55_3478; 3-oxoacyl-[acyl-carrier-protein] synthase II: EKH55_0778, EKH55_1863, EKH55_1864.
Step 7: 3-Ketopimeloyl-[acp] methyl ester => 3-Hydroxypimeloyl-[acp] methyl ester. 3-Ketopimeloyl-[acp] methyl ester + NADPH + H+ <=> 3-Hydroxypimeloyl-[acp] methyl ester + NADP+ (R10120, EC 1.1.1.100). Catalysed by 3-oxoacyl-[acyl-carrier protein] reductase: EKH55_0776, EKH55_2972, EKH55_3866, EKH55_4715, EKH55_5271.
Step 8: 3-Hydroxypimeloyl-[acp] methyl ester => Enoylpimeloyl-[acp] methyl ester. 3-Hydroxypimeloyl-[acp] methyl ester <=> Enoylpimeloyl-[acp] methyl ester + H2O (R10121, EC 4.2.1.59). Catalysed by 3-hydroxyacyl-[acyl-carrier-protein] dehydratase: EKH55_1278, EKH55_1865.
Step 9: Enoylpimeloyl-[acp] methyl ester => Pimeloyl-[acyl-carrier protein] methyl ester. Enoylpimeloyl-[acp] methyl ester + NADPH + H+ <=> Pimeloyl-[acyl-carrier protein] methyl ester + NADP+ (R10122, EC 1.3.1.10). Catalysed by enoyl-[acyl-carrier protein] reductase I: EKH55_0512, EKH55_3477, EKH55_5349.
Step 10: Pimeloyl-[acyl-carrier protein] methyl ester => Pimeloyl-[acyl-carrier protein]. Reaction R09725. No gene is listed for this step.

Further reactions
* 8-Amino-7-(carboxyamino)nonanoate => Dethiobiotin. 8-Amino-7-(carboxyamino)nonanoate + ATP <=> Dethiobiotin + ADP + Orthophosphate (R12934, EC 6.3.3.3). Catalysed by dethiobiotin synthetase: EKH55_4963.
* Biotin => Biotinyl-5'-AMP. ATP + Biotin <=> Diphosphate + Biotinyl-5'-AMP (R01074, EC 6.3.4.15). Catalysed by BirA family transcriptional regulator, biotin operon repressor / biotin---[acetyl-CoA-carboxylase] ligase: EKH55_1039.
* Biotinyl-5'-AMP => Holo-[carboxylase]. Biotinyl-5'-AMP + Apo-[carboxylase] <=> AMP + Holo-[carboxylase] (R05145, EC 6.3.4.15). Catalysed by BirA family transcriptional regulator, biotin operon repressor / biotin---[acetyl-CoA-carboxylase] ligase: EKH55_1039.

Modules complete in this genome
* Biotin biosynthesis, pimeloyl-ACP/CoA => biotin (M00123)
